Organism: Rhizopogon vinicolor AM-OR11-026. Proteins placed by automatic annotation (unreviewed entries).

Sub-pathway: acetoacetate from (S)-3-hydroxy-3-methylglutaryl-CoA
Step 1 of 1: hydroxymethylglutaryl-CoA lyase (EC 4.1.3.4). Genes: K503DRAFT_796089 (A0A1B7NG38)
  (3S)-3-hydroxy-3-methylglutaryl-CoA = acetoacetate + acetyl-CoA [RHEA:24404]

Pathway: (S)-3-hydroxy-3-methylglutaryl-CoA degradation (metabolic intermediate metabolism) in Rhizopogon vinicolor AM-OR11-026.
